Folate Metabolism in Roseovarius halotolerans CECT 8110
Subsystem of EMBL GEMs Roseovarius halotolerans CECT 8110, a genome-scale metabolic model of Roseovarius halotolerans CECT 8110. It holds 12 reactions and 12 genes.
The model file names no subsystems; reactions are grouped by the subsystem or pathway that their identifiers have in BiGG, VMH, KEGG or MetaCyc, so a group may be only a fragment of its pathway.

1. Formate-tetrahydrofolate ligase (FTHFLi), EC 6.3.4.3
   ATP + Formate + 5,6,7,8-Tetrahydrofolate -> 10-Formyltetrahydrofolate + ADP + Phosphate  (cytosol)
   Genes: WP_085818597.1

2. Methenyltetrahydrofolate cyclohydrolase (MTHFC), EC 3.5.4.9
   H2O + 5,10-Methenyltetrahydrofolate <-> 10-Formyltetrahydrofolate + H+  (cytosol)
   Genes: WP_085818596.1 or WP_085818597.1

3. Glycolaldehyde dehydrogenase (GCALDD), EC 1.2.1.21
   Glycolaldehyde + H2O + Nicotinamide adenine dinucleotide -> Glycolate + 2 H+ + Nicotinamide adenine dinucleotide - reduced  (cytosol)
   Genes: WP_085817420.1

4. 2-amino-4-hydroxy-6-hydroxymethyldihydropteridine diphosphokinase (HPPK)
   ATP + 2 Amino 4 hydroxy 6 hydroxymethyl 7 8 dihydropteridine -> AMP + H+ + 2 Amino 4 hydroxy 6 hydroxymethyl 7 8 dihydropteridine diphosphate  (cytosol)
   Genes: WP_085817106.1

5. Dihydropteroate synthase (FOLD3), EC 2.5.1.15
   4-Aminobenzoate + 2 Amino 4 hydroxy 6 hydroxymethyl 7 8 dihydropteridine diphosphate -> Dihydropteroate + Diphosphate  (cytosol)
   Genes: WP_085816200.1 or WP_085817106.1

6. Methylenetetrahydrofolate dehydrogenase (NADP) (MTHFD), EC 1.5.1.5
   5,10-Methylenetetrahydrofolate + Nicotinamide adenine dinucleotide phosphate <-> 5,10-Methenyltetrahydrofolate + Nicotinamide adenine dinucleotide phosphate - reduced  (cytosol)
   Genes: WP_085818596.1

7. Tetrahydrofolate aminomethyltransferase (THFAT), EC 2.1.2.10
   H2O + 5,10-Methenyltetrahydrofolate -> 5-Formyltetrahydrofolate + H+  (cytosol)
   Genes: WP_085818518.1

8. Aminomethyltransferase (FOMETRi), EC 2.1.2.10
   5-Formyltetrahydrofolate + H+ -> H2O + 5,10-Methenyltetrahydrofolate  (cytosol)
   Genes: WP_085818195.1 or WP_085818287.1 or WP_085818790.1 or WP_085819067.1

9. 5 formethyltetrahydrofolate cyclo ligase (FTHFCL), EC 6.3.3.2
   5-Formyltetrahydrofolate + ATP -> ADP + 5,10-Methenyltetrahydrofolate + Phosphate  (cytosol)
   Genes: WP_085818195.1

10. Methylenetetrahydrofolate dehydrogenase  NAD (MTHFD2i), EC 1.5.1.15
   5,10-Methylenetetrahydrofolate + Nicotinamide adenine dinucleotide -> 5,10-Methenyltetrahydrofolate + Nicotinamide adenine dinucleotide - reduced  (cytosol)
   Genes: WP_085817356.1

11. 5,10-methylenetetrahydrofolate reductase (NADH) (MTHFR2), EC 1.5.1.20
   2 H+ + 5,10-Methylenetetrahydrofolate + Nicotinamide adenine dinucleotide - reduced -> 5-Methyltetrahydrofolate + Nicotinamide adenine dinucleotide  (cytosol)
   Genes: WP_085815925.1

12. 5,10-methylenetetrahydrofolate reductase (NADH) (MTHFR2_1), EC 1.5.1.20
   H+ + 5,10-Methylenetetrahydrofolate + Nicotinamide adenine dinucleotide - reduced -> 5-Methyltetrahydrofolate + Nicotinamide adenine dinucleotide  (cytosol)
   Genes: WP_085815925.1